Tyrosine metabolism in Bacteroides massiliensis B84634
Subsystem of AGORA2 Bacteroides massiliensis B84634, a genome-scale metabolic model of Bacteroides massiliensis B84634, version 2.01. It holds 6 reactions and 9 genes.

reaction | equation | compartment | EC | gene rule | PMID
34DHOXPEGOX: 3, 4-Dihydroxyphenylethyleneglycol:NAD+ Oxidoreductase | 3,4-Dihydroxymandelaldehyde + H+ + NADH <-> 3,4-Dihydroxyphenylethyleneglycol + NAD+ | cytosol | 1.1.1.1 | g.29559.CDS.2285 | -
L_AROND: Arogenate dehydrogenase (NAD+) | L-Arogenate + NAD+ <-> CO2 + NADH + L-tyrosine | cytosol | 1.3.1.43 | 1121098.4.2039_24.peg | -
2IMZS: 2-iminoacetate synthase | S-Adenosyl-L-methionine + NADPH + L-tyrosine <-> 5-Deoxyadenosine + H+ + Iminoglycine + L-methionine + NADP+ + p-Cresol | cytosol | - | 1121098.4.1324.peg or 1121098.4.2143.peg | -
TYRTA: Tyrosine Transaminase | 2-Oxoglutarate + L-tyrosine <-> 3-(4-hydroxyphenyl)pyruvate + L-glutamate | cytosol | 2.6.1.1, 2.6.1.5, 2.6.1.57, 2.6.1.9 | 1121098.4.1144_21.peg or 1121098.4.2037_16_21.peg or 1121098.4.2037_16_21.peg or 1121098.4.3369_21.peg or 1121098.4.752_20.peg | -
PPND: prephenate dehydrogenase | NAD+ + Prephenate -> 3-(4-hydroxyphenyl)pyruvate + CO2 + NADH | cytosol | 1.3.1.12 | 1121098.4.2039_24.peg | -
PPND2: PrephenateNADP+ oxidoreductase(decarboxylating) | NADP+ + Prephenate -> 3-(4-hydroxyphenyl)pyruvate + CO2 + NADPH | cytosol | 1.3.1.13 | g.29559.CDS.2055 | -

Genes: 1121098.4.1324.peg, 1121098.4.2143.peg, g.29559.CDS.2285, 1121098.4.2039_24.peg, g.29559.CDS.2055, 1121098.4.1144_21.peg, 1121098.4.2037_16_21.peg, 1121098.4.3369_21.peg, 1121098.4.752_20.peg